Protein biosynthesis > organelle machinery > plastidial ribosome > small ribosomal subunit proteome > component psRPS15
Brassica rapa, MapMan bin assignment (PLAZA 5.0)

Identifier: 17.7.2.2.15
Parent bin: Protein biosynthesis > organelle machinery > plastidial ribosome > small ribosomal subunit proteome

Genes assigned to this bin (4):
- BraSC138t45530Z
- BraSC143t45655Z
- BraSC25t45915Z
- BraSC59t46555Z
